AMP biosynthesis via salvage pathway in Streptomyces corynorhini

Class: Purine metabolism. Proteins placed by automatic annotation (unreviewed entries).

Sub-pathway: AMP from ADP
Step 1 of 1: adenylate kinase (EC 2.7.4.3). Genes: adk (DVH02_21820, A0A370B2P2)
  AMP + ATP = 2 ADP [RHEA:12973]

Sub-pathway: AMP from adenine
Step 1 of 1: adenine phosphoribosyltransferase (EC 2.4.2.7). Genes: apt (DVH02_08830, A0A370B9T4)
  AMP + diphosphate = 5-phospho-alpha-D-ribose 1-diphosphate + adenine [RHEA:16609]
